Organism: Solanum tuberosum. Proteins placed by automatic annotation (unreviewed entries).

Member: succinate-semialdehyde dehydrogenase (NAD(+)) (EC 1.2.1.24); succinate-semialdehyde dehydrogenase [NAD(P)(+)] (EC 1.2.1.16). Genes: LOC102597977 (M1BFP7)
  succinate semialdehyde + NAD(+) + H2O = succinate + NADH + 2 H(+) [RHEA:13217]

Pathway: 4-aminobutanoate degradation (amino-acid degradation) in Solanum tuberosum.
